RNA processing > pre-mRNA splicing > U1/U2/U4/U5-associated Sm accessory ribonucleoprotein complex > component Sm-D3
Salvia bowleyana, MapMan bin assignment (PLAZA 5.0)

Identifier: 16.2.2.4
Parent bin: RNA processing > pre-mRNA splicing > U1/U2/U4/U5-associated Sm accessory ribonucleoprotein complex

Genes assigned to this bin (3):
- SalBow1G1789
- SalBow1G7550
- SalBow6G1017
